Coenzyme metabolism > thiamine pyrophosphate biosynthesis > hydroxymethylpyrimidine diphosphate biosynthesis
Petunia axillaris, MapMan bin assignment (PLAZA 5.0)

Identifier: 7.2.1
Parent bin: Coenzyme metabolism > thiamine pyrophosphate biosynthesis
Child terms with annotated genes: Coenzyme metabolism > thiamine pyrophosphate biosynthesis > hydroxymethylpyrimidine diphosphate biosynthesis > hydroxymethylpyrimidine phosphate synthase (ThiC) (2); Coenzyme metabolism > thiamine pyrophosphate biosynthesis > hydroxymethylpyrimidine diphosphate biosynthesis > bifunctional hydroxymethylpyrimidine kinase and thiamine-phosphate diphosphorylase (Th1) (1); Coenzyme metabolism > thiamine pyrophosphate biosynthesis > hydroxymethylpyrimidine diphosphate biosynthesis > thiamine monophosphate phosphatase (Th2) (3)

Coenzyme metabolism > thiamine pyrophosphate biosynthesis > hydroxymethylpyrimidine diphosphate biosynthesis > hydroxymethylpyrimidine phosphate synthase (ThiC) (2):
Peaxi162Scf00216g00033, Peaxi162Scf00451g00511

Coenzyme metabolism > thiamine pyrophosphate biosynthesis > hydroxymethylpyrimidine diphosphate biosynthesis > bifunctional hydroxymethylpyrimidine kinase and thiamine-phosphate diphosphorylase (Th1) (1):
Peaxi162Scf00011g00635

Coenzyme metabolism > thiamine pyrophosphate biosynthesis > hydroxymethylpyrimidine diphosphate biosynthesis > thiamine monophosphate phosphatase (Th2) (3):
Peaxi162Scf00043g00272, Peaxi162Scf00156g00620, Peaxi162Scf00077g00094
